A KEGG organism pathway
Organism: Rhodovulum sulfidophilum (Prokaryotes > Bacteria > Alphaproteobacteria > Rhodovulum)
Genes are placed on KEGG's reference pathway by orthology. The organism may not use every step.

Genes:
- ddl (NHU_02921): D-alanine-D-alanine ligase [K01921; EC 6.3.2.4]
- NHU_02164: alanine racemase [K01775; EC 5.1.1.1]
- murF (NHU_01196): UDP-N-acetylmuramoyl-tripeptide-D-alanyl-D-alanine ligase [K01929; EC 6.3.2.10]
- mraY (NHU_01197): phospho-N-acetylmuramoyl-pentapeptide-transferase [K01000; EC 2.7.8.13]
- murG (NHU_02915): undecaprenyl diphosphate-muramyl pentapeptide beta-N-acetylglucosaminyltransferase [K02563; EC 2.4.1.227]

This pathway is Vancomycin resistance - Rhodovulum sulfidophilum.
KEGG pathway rsu01502
Class: Human Diseases > Drug resistance: antimicrobial

Vancomycin (VCM) is a glycopeptide antibiotic agent that inhibits the synthesis of peptidolgycan in the production of bacterial cell walls. It is active in most Gram-positive bacteria and acts by binding to the D-Ala-D-Ala C-terminus of pentapeptide, thus blocking the addition of subunits to the peptidoglycan backbone. The resistance to VCM was first described among enterococci in the late 1980s in Europe. Subsequently, vancomycin-resistant enteococci (VRE) have been observed in many countries. The genes encoding resistance are carried on plasmids that can tranfer themselves from cell to cell and on tranponsons that can jump from plamids to the chromosome. Up to now, at least six resistance operon types are characterized, namely VanA, VanB, VanC, VanD, VanE and VanG. The VanA and VanB operons are detected on plasmids or in the chromosome, whereas the rest are found in the chromosome. In addition, Streptomyces, which is non-pathogenic, non-glycopeptide-producing actinomycete, also shows high-level resistance to VCM. In Streptomyces, novel genes (vanK and vanJ) are characterized with no counterparts found in the resistance clusters of pathogenic bacteria. The expression of vancomycin resistance pathway is induced by the VanS-VanR two component system, and D-Ala-D-Lac or D-Ala-D-Ser dipsipeptides are formed in place of D-Ala-D-Ala dipeptide. Thus, VCM cannot bind to pentadepsipeptide[D-Lac] or pentadepsipeptide[D-Ser]. The D-Ala-D-Lac variation shows high levels of resistance to VCM, especially in VanA type, wheras the D-Ala-D-Ser variation shows low levels of resistance. The modified pepidoglycan can interact with cross-linking enzymes (PBPs), thus cell wall is successfully formed.
